Organism: Haloarcula mannanilytica. Proteins placed by automatic annotation (unreviewed entries).

Sub-pathway: L-threonine from L-aspartate
Step 1 of 5: aspartate kinase (EC 2.7.2.4). Genes: Harman_16830 (A0A4C2EGX1)
  L-aspartate + ATP = 4-phospho-L-aspartate + ADP [RHEA:23776]
Step 4 of 5: homoserine kinase (EC 2.7.1.39). Genes: thrB (Harman_10500, A0A4C2EF83)
  L-homoserine + ATP = O-phospho-L-homoserine + ADP + H(+) [RHEA:13985]
Step 5 of 5: threonine synthase (EC 4.2.3.1). Genes: Harman_30500 (A0A4C2EL36)
  O-phospho-L-homoserine + H2O = L-threonine + phosphate [RHEA:10840]

Not placed at a step:
Other members. Genes: Harman_16790 (A0A4C2EH35), Harman_19100 (A0A4C2EHY1)

Pathway: L-threonine biosynthesis (amino-acid biosynthesis) in Haloarcula mannanilytica.
